(R)-mevalonate biosynthesis in Trichinella nelsoni

Class: Metabolic intermediate biosynthesis. Proteins placed by automatic annotation (unreviewed entries).

Sub-pathway: (R)-mevalonate from acetyl-CoA
Step 2 of 3: hydroxymethylglutaryl-CoA synthase (EC 2.3.3.10). Genes: HMGCS-1 (T07_717, A0A0V0SLF2)
  acetoacetyl-CoA + acetyl-CoA + H2O = (3S)-3-hydroxy-3-methylglutaryl-CoA + CoA + H(+) [RHEA:10188]
